Cornified envelope formation - Phreatobacter cathodiphilus
KEGG pathway phr04382
Organism: Phreatobacter cathodiphilus (Prokaryotes > Bacteria > Alphaproteobacteria > Phreatobacter)
Projected from a reference pathway through KEGG orthologs, so not all of it need apply to this organism.
Class: Organismal Systems > Development and regeneration

## Genes
C6569_00970: 8-amino-7-oxononanoate synthase [K00654; EC 2.3.1.50]
C6569_00965: short-chain dehydrogenase/reductase [K04708; EC 1.1.1.102]
hutH (C6569_18200): histidine ammonia-lyase [K01745; EC 4.3.1.3]
